A KEGG organism pathway
Organism: Pantoea ananatis PA13 (Prokaryotes > Bacteria > Enterobacteria > Pantoea)
Genes are placed on KEGG's reference pathway by orthology. The organism may not use every step.

## Reactions
* 3-Chloro-2-methyldienelactone => 3-Chloro-2-methylmaleylacetate. 3-Chloro-2-methyldienelactone + H2O <=> 3-Chloro-2-methylmaleylacetate (R09220, EC 3.1.1.45). Catalysed by carboxymethylenebutenolidase: PAGR_g4091.
* 2-Chloro-5-methyl-cis-dienelactone => 2-Chloro-5-methylmaleylacetate. 2-Chloro-5-methyl-cis-dienelactone + H2O <=> 2-Chloro-5-methylmaleylacetate (R09222, EC 3.1.1.45). Catalysed by carboxymethylenebutenolidase: PAGR_g4091.

## Compounds on the reference map, across all species
Succinyl-CoA; 4-Hydroxybenzoate; Benzoate; 3,4-Dihydroxybenzoate; Benzaldehyde; Benzoyl-CoA; Benzyl alcohol; 3-Hydroxybenzoate; 4-Hydroxybenzaldehyde; Toluene; 3-Cresol; 4-Cresol; o-Cresol; 4-Sulfobenzoate; 2,3-Dihydroxytoluene; 3-Hydroxybenzaldehyde; 3-Hydroxybenzyl alcohol; 3-Methyl-cis,cis-hexadienedioate; 3-Methylmuconolactone; 4-Methylmuconolactone; Toluene-cis-dihydrodiol; Toluene-4-sulfonate; 4-Sulfobenzyl alcohol; 4-Sulfobenzaldehyde; 4-Methylcatechol; Benzylsuccinate; Benzylsuccinyl-CoA; E-Phenylitaconyl-CoA; (2S)-[(R)-Hydroxy(phenyl)methyl]succinyl-CoA; (S)-2-Benzoylsuccinyl-CoA; 2,4-Dimethylphenol; 2,4-Dichlorotoluene; 4,6-Dichloro-3-methyl-cis-1,2-dihydroxycyclohexa-3,5-diene; 4,6-Dichloro-3-methylcatechol; 3,5-Dichloro-2-methylmuconate; 2-Chloro-5-methyl-cis-dienelactone; 2-Chloro-5-methylmaleylacetate; 5-Methylmaleylacetate; 2-Methyl-3-oxoadipate; 3,5-Dichloro-2-methylmuconolactone; 3-Chloro-2-methyldienelactone; 3-Chloro-2-methylmaleylacetate; 4-Methyl-3-oxoadipate-enol-lactone; 4-Methyl-3-oxoadipate; 4-Hydroxy-3-methylbenzaldehyde; 4-Hydroxy-3-methylbenzoate; 4-Hydroxyisophthalate

Name of this pathway: Toluene degradation - Pantoea ananatis PA13
KEGG pathway paq00623
Class: Metabolism > Xenobiotics biodegradation and metabolism

## Related pathways
* Benzoate degradation
